One subsystem of Gut microbiome atlas model msp_0791, a genome-scale metabolic model of unclassified Oscillibacter (metagenomic species pangenome msp_0791): 3 reactions.
The model file names no subsystems; reactions are grouped by the subsystem or pathway that their identifiers have in BiGG, VMH, KEGG or MetaCyc, so a group may be only a fragment of its pathway.

1. rxn07804, EC 1.-.-.-
   2 NADPH + 2 H+ + Trinitrotoluene -> H2O + 2 NADP + 4-Hydroxylamino-2,6-dinitrotoluene  (cytosol)

2. rxn07807, EC 1.-.-.-
   2 NADH + 2 H+ + Trinitrotoluene -> H2O + 2 NAD + 4-Hydroxylamino-2,6-dinitrotoluene  (cytosol)

3. rxn07832, EC 1.-.-.-
   2 NADH + 2 H+ + Trinitrotoluene <-> H2O + 2 NAD + 2-Hydroxylamino-4,6-dinitrotoluene  (cytosol)

Subsystem: Nitrotoluene degradation